MapMan bin: RNA biosynthesis > RNA polymerase II-dependent transcription > transcription co-activation > MEDIATOR complex > tail module
Species: Secale cereale
Database: MapMan bin assignment (PLAZA 5.0)
Identifier: 15.3.4.4.3
Parent bin: RNA biosynthesis > RNA polymerase II-dependent transcription > transcription co-activation > MEDIATOR complex
Child terms with annotated genes: RNA biosynthesis > RNA polymerase II-dependent transcription > transcription co-activation > MEDIATOR complex > tail module > component MED2/MED29/MED32 (1); RNA biosynthesis > RNA polymerase II-dependent transcription > transcription co-activation > MEDIATOR complex > tail module > component MED3/MED27 (1); RNA biosynthesis > RNA polymerase II-dependent transcription > transcription co-activation > MEDIATOR complex > tail module > component MED5/MED24/MED33 (2); RNA biosynthesis > RNA polymerase II-dependent transcription > transcription co-activation > MEDIATOR complex > tail module > component MED14 (2); RNA biosynthesis > RNA polymerase II-dependent transcription > transcription co-activation > MEDIATOR complex > tail module > component MED15 (10); RNA biosynthesis > RNA polymerase II-dependent transcription > transcription co-activation > MEDIATOR complex > tail module > component MED16 (1); RNA biosynthesis > RNA polymerase II-dependent transcription > transcription co-activation > MEDIATOR complex > tail module > component MED23 (1)

RNA biosynthesis > RNA polymerase II-dependent transcription > transcription co-activation > MEDIATOR complex > tail module > component MED2/MED29/MED32 (1):
- GWHGASIY001723

RNA biosynthesis > RNA polymerase II-dependent transcription > transcription co-activation > MEDIATOR complex > tail module > component MED3/MED27 (1):
- GWHGASIY014720

RNA biosynthesis > RNA polymerase II-dependent transcription > transcription co-activation > MEDIATOR complex > tail module > component MED5/MED24/MED33 (2):
- GWHGASIY008266
- GWHGASIY006470

RNA biosynthesis > RNA polymerase II-dependent transcription > transcription co-activation > MEDIATOR complex > tail module > component MED14 (2):
GWHGASIY008056 GWHGASIY025771

RNA biosynthesis > RNA polymerase II-dependent transcription > transcription co-activation > MEDIATOR complex > tail module > component MED15 (10):
GWHGASIY010867 GWHGASIY036397 GWHGASIY039200 GWHGASIY036399 GWHGASIY021924 GWHGASIY010866 GWHGASIY010863 GWHGASIY036395 GWHGASIY013164 GWHGASIY042048

RNA biosynthesis > RNA polymerase II-dependent transcription > transcription co-activation > MEDIATOR complex > tail module > component MED16 (1):
GWHGASIY001992

RNA biosynthesis > RNA polymerase II-dependent transcription > transcription co-activation > MEDIATOR complex > tail module > component MED23 (1):
- GWHGASIY032817
